D-alanine biosynthesis in Azonexus fungiphilus

Class: Amino-acid biosynthesis. Proteins placed by automatic annotation (unreviewed entries).

Sub-pathway: D-alanine from L-alanine
Step 1 of 1: alanine racemase (EC 5.1.1.1). Genes: DFR40_0621 (A0A495WGY8)
  L-alanine = D-alanine [RHEA:20249]
